FAD biosynthesis in Thalassospira lohafexi

Class: Cofactor biosynthesis. Proteins placed by automatic annotation (unreviewed entries).

Sub-pathway: FAD from FMN
Step 1 of 1: FAD synthase (EC 2.7.7.2); riboflavin kinase (EC 2.7.1.26). Genes: COO92_01200 (A0A2N3LB69)
  FMN + ATP + H(+) = FAD + diphosphate [RHEA:17237]
  riboflavin + ATP = FMN + ADP + H(+) [RHEA:14357]
